MapMan bin: Nutrient uptake > nitrogen assimilation > nitrate assimilation > nitrite reductase
Species: Acer truncatum
Database: MapMan bin assignment (PLAZA 5.0)
Identifier: 25.1.3.2
Parent bin: Nutrient uptake > nitrogen assimilation > nitrate assimilation

Genes assigned to this bin (1):
- Atru.chr5.2694
